Tyrosine metabolism - Leptinotarsa decemlineata (Colorado potato beetle)
KEGG pathway ldc00350
Organism: Leptinotarsa decemlineata (Colorado potato beetle) (Eukaryotes > Animals > Insects > Coleoptera)
Projected from a reference pathway through KEGG orthologs, so not all of it need apply to this organism.
Class: Metabolism > Amino acid metabolism

Catecholamine biosynthesis, tyrosine => dopamine => noradrenaline => adrenaline (module M00042, partly present):
(1) L-Tyrosine => 3,4-Dihydroxy-L-phenylalanine. L-Tyrosine + Oxygen <=> 3,4-Dihydroxy-L-phenylalanine + H2O (R00731, EC 1.14.18.1). Catalysed by tyrosinase: 111502868. Alternatively: Tetrahydrobiopterin + L-Tyrosine + Oxygen <=> 3,4-Dihydroxy-L-phenylalanine + Dihydrobiopterin + H2O (R01815, EC 1.14.16.2). Catalysed by tyrosine 3-monooxygenase: ple (111515317).
(2) 3,4-Dihydroxy-L-phenylalanine => Dopamine. 3,4-Dihydroxy-L-phenylalanine <=> Dopamine + CO2 (R02080, EC 4.1.1.28). Catalysed by aromatic-L-amino-acid/L-tryptophan decarboxylase: 111507382, 111507383, 111507384, Ddc (111513329).
(3) Dopamine => L-Noradrenaline. Dopamine + 2 Ascorbate + Oxygen <=> L-Noradrenaline + 2 Monodehydroascorbate + H2O (R02535, EC 1.14.17.1). Catalysed by dopamine beta-monooxygenase: Tbh (111509121).
(4) L-Noradrenaline => L-Adrenaline. Reaction R02533. No gene is listed for this step.

Tyrosine degradation, tyrosine => homogentisate (module M00044, partly present):
(1) L-Tyrosine <=> 3-(4-Hydroxyphenyl)pyruvate. L-Tyrosine + 2-Oxoglutarate <=> 3-(4-Hydroxyphenyl)pyruvate + L-Glutamate (R00734, EC 2.6.1.1, 2.6.1.5). Catalysed by tyrosine aminotransferase: Tat (111503917); aspartate aminotransferase, cytoplasmic: Got1 (111506761); aspartate aminotransferase, mitochondrial: Got2 (111502086), 111513476, 111513477.
(2) 3-(4-Hydroxyphenyl)pyruvate => Homogentisate. 3-(4-Hydroxyphenyl)pyruvate + Oxygen <=> Homogentisate + CO2 (R02521, EC 1.13.11.27). Catalysed by 4-hydroxyphenylpyruvate dioxygenase: Hpd (111518203).
(3) Homogentisate => 4-Maleylacetoacetate. Homogentisate + Oxygen <=> 4-Maleylacetoacetate (R02519, EC 1.13.11.5). Catalysed by homogentisate 1,2-dioxygenase: hgo (111512632).
(4) 4-Maleylacetoacetate => 4-Fumarylacetoacetate. Reaction R03181. No gene is listed for this step.
(5) 4-Fumarylacetoacetate => Acetoacetate + Fumarate. Acetoacetate + Fumarate <=> 4-Fumarylacetoacetate + H2O (R01364, EC 3.7.1.2). Catalysed by fumarylacetoacetase: Faa (111512677).

Further reactions:
  3,4-Dihydroxyphenylacetaldehyde => 3,4-Dihydroxyphenylacetate. 3,4-Dihydroxyphenylacetaldehyde + NAD+ + H2O <=> 3,4-Dihydroxyphenylacetate + NADH + H+ (R03300, EC 1.2.1.5). Catalysed by aldehyde dehydrogenase (NAD(P)+): 111507112, 111515135, 111515823, 111516030.
  3,4-Dihydroxyphenylacetaldehyde => 3,4-Dihydroxyphenylacetate. 3,4-Dihydroxyphenylacetaldehyde + NADP+ + H2O <=> 3,4-Dihydroxyphenylacetate + NADPH + H+ (R03302, EC 1.2.1.5). Catalysed by aldehyde dehydrogenase (NAD(P)+): 111507112, 111515135, 111515823, 111516030.
  5,6-Dihydroxyindole => Indole-5,6-quinone. 2 5,6-Dihydroxyindole + Oxygen <=> 2 Indole-5,6-quinone + 2 H2O (R04884, EC 1.14.18.1). Catalysed by tyrosinase: 111502868.
  L-Tyrosine => Tyramine. L-Tyrosine <=> Tyramine + CO2 (R00736, EC 4.1.1.28). Catalysed by aromatic-L-amino-acid/L-tryptophan decarboxylase: 111507382, 111507383, 111507384, Ddc.
  Tyramine => 4-Hydroxyphenylacetaldehyde. Tyramine + H2O + Oxygen <=> 4-Hydroxyphenylacetaldehyde + Ammonia + Hydrogen peroxide (R02382, EC 1.4.3.4). Catalysed by monoamine oxidase: shps (111506342).
  4-Hydroxyphenylacetaldehyde <=> 4-Hydroxyphenylacetate. 4-Hydroxyphenylacetaldehyde + NAD+ + H2O <=> 4-Hydroxyphenylacetate + NADH + H+ (R02695, EC 1.2.1.5). Catalysed by aldehyde dehydrogenase (NAD(P)+): 111507112, 111515135, 111515823, 111516030.
  3-Fumarylpyruvate => Pyruvate + Fumarate. 3-Fumarylpyruvate + H2O <=> Fumarate + Pyruvate (R01085, EC 3.7.1.5). Catalysed by acylpyruvate hydrolase: 111515512.
  4-Hydroxyphenylacetaldehyde <=> 4-Hydroxyphenylacetate. 4-Hydroxyphenylacetaldehyde + NADP+ + H2O <=> 4-Hydroxyphenylacetate + NADPH + H+ (R02697, EC 1.2.1.5). Catalysed by aldehyde dehydrogenase (NAD(P)+): 111507112, 111515135, 111515823, 111516030.
  L-Tyrosine => Dopaquinone. 3,4-Dihydroxy-L-phenylalanine + L-Tyrosine + Oxygen <=> Dopaquinone + 3,4-Dihydroxy-L-phenylalanine + H2O (R02078, EC 1.14.18.1). Catalysed by tyrosinase: 111502868.
  3-(4-Hydroxyphenyl)pyruvate <=> 2-Hydroxy-3-(4-hydroxyphenyl)propenoate (R03342, EC 5.3.2.1). Catalysed by phenylpyruvate tautomerase: 111515623.
  Dopamine => 3,4-Dihydroxyphenylacetaldehyde. Dopamine + H2O + Oxygen <=> 3,4-Dihydroxyphenylacetaldehyde + Ammonia + Hydrogen peroxide (R04300, EC 1.4.3.4). Catalysed by monoamine oxidase: shps.
  3-Methoxytyramine => 3-Methoxy-4-hydroxyphenylacetaldehyde. 3-Methoxytyramine + H2O + Oxygen <=> 3-Methoxy-4-hydroxyphenylacetaldehyde + Hydrogen peroxide + Ammonia (R04890, EC 1.4.3.4). Catalysed by monoamine oxidase: shps.
  3-Methoxy-4-hydroxyphenylacetaldehyde => Homovanillate. 3-Methoxy-4-hydroxyphenylacetaldehyde + NAD+ + H2O <=> Homovanillate + NADH + H+ (R04888, EC 1.2.1.5). Catalysed by aldehyde dehydrogenase (NAD(P)+): 111507112, 111515135, 111515823, 111516030.
  3-Methoxy-4-hydroxyphenylacetaldehyde => Homovanillate. 3-Methoxy-4-hydroxyphenylacetaldehyde + NADP+ + H2O <=> Homovanillate + NADPH + H+ (R04889, EC 1.2.1.5). Catalysed by aldehyde dehydrogenase (NAD(P)+): 111507112, 111515135, 111515823, 111516030.
  L-Noradrenaline => 3,4-Dihydroxymandelaldehyde. L-Noradrenaline + H2O + Oxygen <=> 3,4-Dihydroxymandelaldehyde + Ammonia + Hydrogen peroxide (R02532, EC 1.4.3.4). Catalysed by monoamine oxidase: shps.
  3,4-Dihydroxymandelaldehyde <=> 3,4-Dihydroxymandelate. 3,4-Dihydroxymandelaldehyde + NAD+ + H2O <=> 3,4-Dihydroxymandelate + NADH + H+ (R04882, EC 1.2.1.5). Catalysed by aldehyde dehydrogenase (NAD(P)+): 111507112, 111515135, 111515823, 111516030.
  3,4-Dihydroxymandelaldehyde <=> 3,4-Dihydroxymandelate. 3,4-Dihydroxymandelaldehyde + NADP+ + H2O <=> 3,4-Dihydroxymandelate + NADPH + H+ (R04883, EC 1.2.1.5). Catalysed by aldehyde dehydrogenase (NAD(P)+): 111507112, 111515135, 111515823, 111516030.
  L-Normetanephrine => 3-Methoxy-4-hydroxyphenylglycolaldehyde. L-Normetanephrine + H2O + Oxygen <=> 3-Methoxy-4-hydroxyphenylglycolaldehyde + Ammonia + Hydrogen peroxide (R04893, EC 1.4.3.4). Catalysed by monoamine oxidase: shps.
  3-Methoxy-4-hydroxyphenylglycolaldehyde => 3-Methoxy-4-hydroxymandelate. 3-Methoxy-4-hydroxyphenylglycolaldehyde + NAD+ + H2O <=> 3-Methoxy-4-hydroxymandelate + NADH + H+ (R04891, EC 1.2.1.5). Catalysed by aldehyde dehydrogenase (NAD(P)+): 111507112, 111515135, 111515823, 111516030.
  3-Methoxy-4-hydroxyphenylglycolaldehyde => 3-Methoxy-4-hydroxymandelate. 3-Methoxy-4-hydroxyphenylglycolaldehyde + NADP+ + H2O <=> 3-Methoxy-4-hydroxymandelate + NADPH + H+ (R04892, EC 1.2.1.5). Catalysed by aldehyde dehydrogenase (NAD(P)+): 111507112, 111515135, 111515823, 111516030.
  L-Adrenaline => 3,4-Dihydroxymandelaldehyde. L-Adrenaline + H2O + Oxygen <=> 3,4-Dihydroxymandelaldehyde + Methylamine + Hydrogen peroxide (R02919, EC 1.4.3.4). Catalysed by monoamine oxidase: shps.
  L-Metanephrine => 3-Methoxy-4-hydroxyphenylglycolaldehyde. L-Metanephrine + H2O + Oxygen <=> 3-Methoxy-4-hydroxyphenylglycolaldehyde + Hydrogen peroxide + Methylamine (R04894, EC 1.4.3.4). Catalysed by monoamine oxidase: shps.
  3,4-Dihydroxyphenylethyleneglycol <=> 3,4-Dihydroxymandelaldehyde. 3,4-Dihydroxyphenylethyleneglycol + NAD+ <=> 3,4-Dihydroxymandelaldehyde + NADH + H+ (R04880, EC 1.1.1.1). Catalysed by S-(hydroxymethyl)glutathione dehydrogenase / alcohol dehydrogenase: Fdh (111506142).

Other genes on the map:
  Tdc1 (111512316): tyrosine decarboxylase-like [K22329; EC 4.1.1.25]
  Tdc2 (111513877): tyrosine decarboxylase [K22329; EC 4.1.1.25]

Compounds on the reference map, across all species:
Pyruvate; Succinate; L-Tyrosine; Fumarate; Phenol; Acetoacetate; Succinate semialdehyde; 3,4-Dihydroxy-L-phenylalanine; Tyramine; Hydroquinone; Homogentisate; L-Noradrenaline; 2,5-Dihydroxybenzoate; 4-Hydroxyphenylacetate; L-Adrenaline; 4-Coumarate; Dopaquinone; 4-Maleylacetoacetate; 3,5-Diiodo-L-tyrosine; 4-Fumarylacetoacetate; 3,4-Dihydroxyphenylacetate; 3-(4-Hydroxyphenyl)pyruvate; Maleic acid; L-Dopachrome; Thyroxine; Rosmarinate; Maleylpyruvate; N-Methyltyramine; Triiodothyronine; 3-Fumarylpyruvate; 3-Iodo-L-tyrosine; 2-Oxohept-3-enedioate; 4-Chlorophenylacetate; Dopamine; 4-Hydroxyphenylacetaldehyde; (R)-3-(4-Hydroxyphenyl)lactate; 3,4-Dihydroxyphenylacetaldehyde; 3-(3,4-Dihydroxyphenyl)pyruvate; 5-Carboxy-2-oxohept-3-enedioate; 5,6-Dihydroxyindole-2-carboxylate; 5-Carboxymethyl-2-hydroxymuconate; 3-Amino-3-(4-hydroxyphenyl)propanoate; 2-Hydroxy-5-carboxymethylmuconate semialdehyde; 4-(L-Alanin-3-yl)-2-hydroxy-cis,cis-muconate 6-semialdehyde; 5-(L-Alanin-3-yl)-2-hydroxy-cis,cis-muconate 6-semialdehyde; 4-Hydroxyphenylacetyl-CoA; 2-Hydroxy-3-(4-hydroxyphenyl)propenoate; 3,4-Dihydroxyphenylethyleneglycol; 3,4-Dihydroxymandelaldehyde; 5,6-Dihydroxyindole; Indole-5,6-quinone; 3,4-Dihydroxymandelate; 3-Methoxy-4-hydroxyphenylacetaldehyde; Homovanillate; 3-Methoxy-4-hydroxyphenylglycolaldehyde; 3-Methoxy-4-hydroxymandelate; Gentisate aldehyde; 3-Methoxytyramine; L-Metanephrine; L-Normetanephrine; 3-Hydroxyphenylacetate; 3-Methoxy-4-hydroxyphenylethyleneglycol; 4-Hydroxyphenylacetylglutamic acid; p-Hydroxyphenylacetylglycine; 2-Hydroxyhepta-2,4-dienedioate; 2-Carboxy-2,3-dihydro-5,6-dihydroxyindole; 4-Hydroxyphenylethanol; Salidroside; Stizolobate; Stizolobinate; Hordenine; 2,4-Dihydroxyhept-2-enedioate; 3,4-Dihydroxyphenylpropanoate; Cysteinyldopa; Phaeomelanin; Eumelanin; 5,6-Indolequinone-2-carboxylic acid; (R)-3-(3,4-Dihydroxyphenyl)lactate

Related pathways:
  Citrate cycle (TCA cycle); Phenylalanine metabolism; Phenylalanine, tyrosine and tryptophan biosynthesis; Pyruvate metabolism; Butanoate metabolism
